L-tryptophan biosynthesis in Persicirhabdus sediminis

Class: Amino-acid biosynthesis. Proteins placed by automatic annotation (unreviewed entries).

Sub-pathway: L-tryptophan from chorismate
Step 1 of 5: anthranilate synthase (EC 4.1.3.27). Genes: trpE (JIN82_04685, A0A8J7MC77)
  chorismate + L-glutamine = anthranilate + pyruvate + L-glutamate + H(+) [RHEA:21732]
Step 2 of 5: anthranilate phosphoribosyltransferase (EC 2.4.2.18). Genes: trpD (JIN82_12145, A0A8J7SM84)
  N-(5-phospho-beta-D-ribosyl)anthranilate + diphosphate = 5-phospho-alpha-D-ribose 1-diphosphate + anthranilate [RHEA:11768]
Step 3 of 5: phosphoribosylanthranilate isomerase (EC 5.3.1.24). Genes: trpF (JIN82_09105, A0A8J7SJS7)
  N-(5-phospho-beta-D-ribosyl)anthranilate = 1-(2-carboxyphenylamino)-1-deoxy-D-ribulose 5-phosphate [RHEA:21540]
Step 4 of 5: indole-3-glycerol-phosphate synthase (EC 4.1.1.48). Genes: trpC (JIN82_11360, A0A8J7MED8)
  1-(2-carboxyphenylamino)-1-deoxy-D-ribulose 5-phosphate + H(+) = (1S,2R)-1-C-(indol-3-yl)glycerol 3-phosphate + CO2 + H2O [RHEA:23476]
Step 5 of 5: tryptophan synthase (EC 4.2.1.20). Genes: trpB (JIN82_08715, A0A8J7MDZ1), trpA (JIN82_07050, A0A8J7MDZ2), trpB (JIN82_16625, A0A8J7SM70)
  (1S,2R)-1-C-(indol-3-yl)glycerol 3-phosphate + L-serine = D-glyceraldehyde 3-phosphate + L-tryptophan + H2O [RHEA:10532]
